# Protein translocation > nucleus > nucleocytoplasmic transport > nuclear pore complex (NPC) > outer ring

Organism: Salvia bowleyana
Source: MapMan bin assignment (PLAZA 5.0)

Protein translocation > nucleus > nucleocytoplasmic transport > nuclear pore complex (NPC) > outer ring > scaffold nucleoporin (NUP160) (1):
- SalBow1G7939

Protein translocation > nucleus > nucleocytoplasmic transport > nuclear pore complex (NPC) > outer ring > scaffold nucleoporin (ELYS) (1):
SalBow6G6502

Protein translocation > nucleus > nucleocytoplasmic transport > nuclear pore complex (NPC) > outer ring > scaffold nucleoporin (NUP107) (1):
SalBow7G1889

Protein translocation > nucleus > nucleocytoplasmic transport > nuclear pore complex (NPC) > outer ring > scaffold nucleoporin (NUP133) (1):
SalBow7G1588

Protein translocation > nucleus > nucleocytoplasmic transport > nuclear pore complex (NPC) > outer ring > scaffold nucleoporin (NUP96/MOS3) (5):
SalBow5G0986 SalBow5G1255 SalBow5G5111 SalBow5G5560 SalBow7G0967

Protein translocation > nucleus > nucleocytoplasmic transport > nuclear pore complex (NPC) > outer ring > scaffold nucleoporin (NUP75/85) (1):
- SalBow1G6937

Protein translocation > nucleus > nucleocytoplasmic transport > nuclear pore complex (NPC) > outer ring > scaffold nucleoporin (SEH1) (2):
- SalBow1G3663
- SalBow1G7588

Protein translocation > nucleus > nucleocytoplasmic transport > nuclear pore complex (NPC) > outer ring > scaffold nucleoporin (ALADIN) (1):
SalBow1G0987

Protein translocation > nucleus > nucleocytoplasmic transport > nuclear pore complex (NPC) > outer ring > scaffold nucleoporin (RAE1) (2):
SalBow5G3148, SalBow6G5043

Identifier: 23.5.1.1.1
Parent bin: Protein translocation > nucleus > nucleocytoplasmic transport > nuclear pore complex (NPC)
Child terms with annotated genes: Protein translocation > nucleus > nucleocytoplasmic transport > nuclear pore complex (NPC) > outer ring > scaffold nucleoporin (NUP160) (1); Protein translocation > nucleus > nucleocytoplasmic transport > nuclear pore complex (NPC) > outer ring > scaffold nucleoporin (ELYS) (1); Protein translocation > nucleus > nucleocytoplasmic transport > nuclear pore complex (NPC) > outer ring > scaffold nucleoporin (NUP107) (1); Protein translocation > nucleus > nucleocytoplasmic transport > nuclear pore complex (NPC) > outer ring > scaffold nucleoporin (NUP133) (1); Protein translocation > nucleus > nucleocytoplasmic transport > nuclear pore complex (NPC) > outer ring > scaffold nucleoporin (NUP96/MOS3) (5); Protein translocation > nucleus > nucleocytoplasmic transport > nuclear pore complex (NPC) > outer ring > scaffold nucleoporin (NUP75/85) (1); Protein translocation > nucleus > nucleocytoplasmic transport > nuclear pore complex (NPC) > outer ring > scaffold nucleoporin (SEH1) (2); Protein translocation > nucleus > nucleocytoplasmic transport > nuclear pore complex (NPC) > outer ring > scaffold nucleoporin (ALADIN) (1); Protein translocation > nucleus > nucleocytoplasmic transport > nuclear pore complex (NPC) > outer ring > scaffold nucleoporin (RAE1) (2)
